# Cationic antimicrobial peptide (CAMP) resistance - Pantoea sp. At-9b
KEGG pathway pao01503
Organism: Pantoea sp. At-9b (Prokaryotes > Bacteria > Enterobacteria > Pantoea)
Projected from a reference pathway through KEGG orthologs, so not all of it need apply to this organism.
Class: Human Diseases > Drug resistance: antimicrobial

Cationic antimicrobial peptides (CAMPs) play an important role in host defense against microbial infection and are key components of the innate immune response. These are found among all classes of life ranging from prokaryotes to humans. In addition to the natural peptides, thousands of synthetic variants have been produced. CAMPs weaken the integrity of the bacterial inner and outer membranes and subsequently kill bacterial cells. On the other hand, bacteria have developed a number of mechanisms against CAMPs. These resistance mechanisms include decreased affinity to CAMPs by substitution of anionic cell surface constituents with cationic molecules; biosynthesis and crosslinking of cell envelope components; external trapping mechanisms that bind or neutralize the CAMPs by direct secretion of proteins, or the release of CAMPs binding molecules from the host cell surface; membrane efflux pumps; and production of peptidases.

[Interactions and regulation (reference wiring, genes placed by orthology)]
- C18G peptide activates Pat9b_1516 [phoQ].
- Pat9b_1516 [phoQ] activates Pat9b_1517 [phoP].
- Pat9b_1517 [phoP] induces expression of Pat9b_1049 [pagP]/Pat9b_5533 [pagP], Pat9b_5648 [arnB], Pat9b_5647 [arnC], Pat9b_5646 [arnA], Pat9b_5645 [arnD], Pat9b_5644 [arnT], Pat9b_5643 [arnE] and Pat9b_5642 [arnF].
- Pat9b_0496 [basS] activates Pat9b_0497 [basR].
- Pat9b_0497 [basR] induces expression of Pat9b_5648 [arnB], Pat9b_5647 [arnC], Pat9b_5646 [arnA], Pat9b_5645 [arnD], Pat9b_5644 [arnT], Pat9b_5643 [arnE], Pat9b_5642 [arnF] and Pat9b_1687 [eptA].
- Pat9b_2049 [sapA] binds Pat9b_2050 [sapB].
- Pat9b_3882 [cpxA] activates Pat9b_3881 [cpxR].
- Pat9b_3881 [cpxR] induces expression of Pat9b_2852 [amiABC]/Pat9b_3121 [amiABC]/Pat9b_3561 [amiABC], Pat9b_1185 [ldtA_B_C_E]/Pat9b_1672 [ldtA_B_C_E], Pat9b_0742 [degP], Pat9b_3949 [dsbA], Pat9b_3676 [PPIA] and Pat9b_0039 [marA]/Pat9b_0359 [marA]/Pat9b_1768 [marA].
- Pat9b_0039 [marA]/Pat9b_0359 [marA]/Pat9b_1768 [marA] induces expression of Pat9b_0971 [acrA] group (Pat9b_0971 [acrA], Pat9b_1838 [acrA], Pat9b_3148 [acrA], Pat9b_4233 [acrA]), Pat9b_0970 [acrB] group (Pat9b_0970 [acrB], Pat9b_1839 [acrB], Pat9b_3147 [acrB], Pat9b_4232 [acrB]) and Pat9b_3384 [tolC].
- Pat9b_2052 [sapD] binds Pat9b_2050 [sapB].
- Pat9b_2053 [sapF] binds Pat9b_2051 [sapC].
- Pat9b_0971 [acrA] group binds Pat9b_0970 [acrB] group.
- The complex of Pat9b_0971 [acrA] group + Pat9b_0970 [acrB] group binds Pat9b_3384 [tolC].
- Pat9b_0762 [lpxA] activates KDO2-lipid A.

[Genes]
- Pat9b_1516: integral membrane sensor signal transduction histidine kinase [K07637; EC 2.7.13.3]
- Pat9b_1517: two component transcriptional regulator, winged helix family [K07660]
- Pat9b_0106: sulfatase [K12975; EC 2.7.8.42]
- Pat9b_1049: Antimicrobial peptide resistance and lipid A acylation PagP [K12973; EC 2.3.1.251]
- Pat9b_5533: Antimicrobial peptide resistance and lipid A acylation PagP [K12973; EC 2.3.1.251]
- Pat9b_5648: DegT/DnrJ/EryC1/StrS aminotransferase [K07806; EC 2.6.1.87]
- Pat9b_5647: glycosyl transferase family 2 [K10012; EC 2.4.2.53]
- Pat9b_5646: NAD-dependent epimerase/dehydratase [K10011; EC 2.1.2.13, 1.1.1.305]
- Pat9b_5645: polysaccharide deacetylase [K13014; EC 3.5.1.-]
- Pat9b_5644: glycosyl transferase family 39 [K07264; EC 2.4.2.43]
- Pat9b_5643: protein of unknown function DUF6 transmembrane [K12962]
- Pat9b_5642: putative transport/receptor protein [K12963]
- Pat9b_0496: integral membrane sensor signal transduction histidine kinase [K07643; EC 2.7.13.3]
- Pat9b_0497: two component transcriptional regulator, winged helix family [K07771]
- Pat9b_1687: sulfatase [K03760; EC 2.7.8.43]
- Pat9b_2049: extracellular solute-binding protein family 5 [K19226]
- Pat9b_2050: binding-protein-dependent transport systems inner membrane component [K19227]
- Pat9b_2051: binding-protein-dependent transport systems inner membrane component [K19228]
- Pat9b_2052: oligopeptide/dipeptide ABC transporter, ATPase subunit [K19229]
- Pat9b_2053: ABC transporter related protein [K19230]
- Pat9b_3882: integral membrane sensor signal transduction histidine kinase [K07640; EC 2.7.13.3]
- Pat9b_3881: two component transcriptional regulator, winged helix family [K07662]
- Pat9b_2852: cell wall hydrolase/autolysin [K01448; EC 3.5.1.28]
- Pat9b_3121: cell wall hydrolase/autolysin [K01448; EC 3.5.1.28]
- Pat9b_3561: cell wall hydrolase/autolysin [K01448; EC 3.5.1.28]
- Pat9b_1185: ErfK/YbiS/YcfS/YnhG family protein [K19236]
- Pat9b_1672: ErfK/YbiS/YcfS/YnhG family protein [K19236]
- Pat9b_0742: protease Do [K04771; EC 3.4.21.107]
- Pat9b_3949: DSBA oxidoreductase [K03673; EC 1.8.4.15]
- Pat9b_3676: Peptidylprolyl isomerase [K03767; EC 5.2.1.8]
- Pat9b_0039: transcriptional regulator, AraC family [K13632]
- Pat9b_0359: transcriptional regulator, AraC family [K13632]
- Pat9b_1768: transcriptional regulator, AraC family [K13632]
- Pat9b_0971: efflux transporter, RND family, MFP subunit [K03585]
- Pat9b_1838: efflux transporter, RND family, MFP subunit [K03585]
- Pat9b_3148: efflux transporter, RND family, MFP subunit [K03585]
- Pat9b_4233: efflux transporter, RND family, MFP subunit [K03585]
- Pat9b_0970: transporter, hydrophobe/amphiphile efflux-1 (HAE1) family [K18138]
- Pat9b_1839: transporter, hydrophobe/amphiphile efflux-1 (HAE1) family [K18138]
- Pat9b_3147: transporter, hydrophobe/amphiphile efflux-1 (HAE1) family [K18138]
- Pat9b_4232: transporter, hydrophobe/amphiphile efflux-1 (HAE1) family [K18138]
- Pat9b_3384: type I secretion outer membrane protein, TolC family [K12340]
- Pat9b_0762: acyl-(acyl-carrier-protein)--UDP-N-acetylglucosamine O-acyltransferase [K00677; EC 2.3.1.129]

[Related pathways]
- Amino sugar and nucleotide sugar metabolism; Lipopolysaccharide biosynthesis; Two-component system
